Amino sugar and nucleotide sugar metabolism - Sphingomonas cannabina
KEGG pathway scab00520
Organism: Sphingomonas cannabina (Prokaryotes > Bacteria > Alphaproteobacteria > Sphingomonas)
The steps and any description are KEGG's general ones. This genome's genes are matched to them by orthology.
Class: Metabolism > Glycan biosynthesis and metabolism

## UDP-MurNAc biosynthesis, Fru-6P => UDP-MurNAc (module M00995, complete in this genome)
1. D-Fructose 6-phosphate => D-Glucosamine 6-phosphate. L-Glutamine + D-Fructose 6-phosphate <=> L-Glutamate + D-Glucosamine 6-phosphate (R00768, EC 2.6.1.16). Catalysed by glutamine---fructose-6-phosphate transaminase (isomerizing): glmS (LZK98_08450), LZK98_14750.
2. D-Glucosamine 6-phosphate <=> alpha-D-Glucosamine 1-phosphate. alpha-D-Glucosamine 1-phosphate <=> D-Glucosamine 6-phosphate (R02060, EC 5.4.2.10). Catalysed by phosphoglucosamine mutase: glmM (LZK98_02370).
3. alpha-D-Glucosamine 1-phosphate => N-Acetyl-alpha-D-glucosamine 1-phosphate. Acetyl-CoA + alpha-D-Glucosamine 1-phosphate <=> CoA + N-Acetyl-alpha-D-glucosamine 1-phosphate (R05332, EC 2.3.1.157). Catalysed by bifunctional UDP-N-acetylglucosamine pyrophosphorylase / glucosamine-1-phosphate N-acetyltransferase: glmU (LZK98_08440).
4. N-Acetyl-alpha-D-glucosamine 1-phosphate => UDP-N-acetyl-alpha-D-glucosamine. UTP + N-Acetyl-alpha-D-glucosamine 1-phosphate <=> Diphosphate + UDP-N-acetyl-alpha-D-glucosamine (R00416, EC 2.7.7.23). Catalysed by bifunctional UDP-N-acetylglucosamine pyrophosphorylase / glucosamine-1-phosphate N-acetyltransferase: glmU.
5. UDP-N-acetyl-alpha-D-glucosamine => UDP-N-acetyl-3-(1-carboxyvinyl)-D-glucosamine. Phosphoenolpyruvate + UDP-N-acetyl-alpha-D-glucosamine <=> UDP-N-acetyl-3-(1-carboxyvinyl)-D-glucosamine + Orthophosphate (R00660, EC 2.5.1.7). Catalysed by UDP-N-acetylglucosamine 1-carboxyvinyltransferase: murA (LZK98_19515).
6. UDP-N-acetyl-3-(1-carboxyvinyl)-D-glucosamine => UDP-N-acetylmuramate. UDP-N-acetylmuramate + NAD+ <=> UDP-N-acetyl-3-(1-carboxyvinyl)-D-glucosamine + NADH + H+ (R03191, EC 1.3.1.98). Catalysed by UDP-N-acetylmuramate dehydrogenase: murB (LZK98_08670). Alternatively: UDP-N-acetylmuramate + NADP+ <=> UDP-N-acetyl-3-(1-carboxyvinyl)-D-glucosamine + NADPH + H+ (R03192, EC 1.3.1.98). Catalysed by UDP-N-acetylmuramate dehydrogenase: murB.

## GDP-Man biosynthesis, Fru-6P => GDP-Man (module M01000, complete in this genome)
1. D-Fructose 6-phosphate <=> D-Mannose 6-phosphate. D-Mannose 6-phosphate <=> D-Fructose 6-phosphate (R00772, EC 5.3.1.8). Catalysed by mannose-6-phosphate isomerase: LZK98_06910.
2. D-Mannose 6-phosphate <=> D-Mannose 1-phosphate (R01818, EC 5.4.2.8). Catalysed by phosphomannomutase: LZK98_04095.
3. D-Mannose 1-phosphate <=> GDP-mannose. GTP + D-Mannose 1-phosphate <=> Diphosphate + GDP-mannose (R00885, EC 2.7.7.13). Catalysed by mannose-1-phosphate guanylyltransferase: LZK98_03110.

## UDP-GlcA/GalA biosynthesis, UDP-Glc => UDP-GlcA => UDP-GalA (module M00999, complete in this genome)
1. UDP-glucose => UDP-glucuronate. UDP-glucose + H2O + 2 NAD+ <=> UDP-glucuronate + 2 NADH + 2 H+ (R00286, EC 1.1.1.22). Catalysed by UDPglucose 6-dehydrogenase: LZK98_04170, LZK98_15465.
2. UDP-glucuronate <=> UDP-D-galacturonate (R01385, EC 5.1.3.6). Catalysed by UDP-glucuronate 4-epimerase: LZK98_15445.

## UDP-MurNAc biosynthesis, anhMurNAc => UDP-MurNAc (module M00996, partly present)
1. 1,6-Anhydro-N-acetyl-beta-muramate => N-Acetylmuramic acid 6-phosphate. Reaction R12755. No gene is listed for this step.
2. N-Acetylmuramic acid 6-phosphate => N-Acetylmuramate. Reaction R11785. No gene is listed for this step.
3. N-Acetylmuramate => N-Acetylmuramic acid alpha-1-phosphate. N-Acetylmuramate + ATP <=> N-Acetylmuramic acid alpha-1-phosphate + ADP (R11024, EC 2.7.1.221). Catalysed by N-acetylmuramate 1-kinase: LZK98_14460.
4. N-Acetylmuramic acid alpha-1-phosphate => UDP-N-acetylmuramate. N-Acetylmuramic acid alpha-1-phosphate + UTP <=> UDP-N-acetylmuramate + Diphosphate (R11025, EC 2.7.7.99). Catalysed by N-acetyl-alpha-D-muramate 1-phosphate uridylyltransferase: LZK98_14455.

## Further reactions
- D-Glucose 1-phosphate <=> UDP-glucose. UTP + D-Glucose 1-phosphate <=> Diphosphate + UDP-glucose (R00289, EC 2.7.7.9). Catalysed by UTP--glucose-1-phosphate uridylyltransferase: galU (LZK98_04165), galU (LZK98_15275).
- UDP-glucuronate => UDP-D-xylose. UDP-glucuronate <=> UDP-D-xylose + CO2 (R01384, EC 4.1.1.35). Catalysed by UDP-glucuronate decarboxylase: LZK98_18665.
- UDP-glucose <=> UDP-alpha-D-galactose (R00291, EC 5.1.3.2). Catalysed by UDP-glucose 4-epimerase: galE (LZK98_05585), LZK98_06460.
- UDP-N-acetyl-alpha-D-glucosamine <=> UDP-N-acetyl-D-mannosamine (R00420, EC 5.1.3.14). Catalysed by UDP-N-acetylglucosamine 2-epimerase (non-hydrolysing): wecB (LZK98_15280).
- N-Acetyl-D-glucosamine 6-phosphate => D-Glucosamine 6-phosphate. N-Acetyl-D-glucosamine 6-phosphate + H2O <=> D-Glucosamine 6-phosphate + Acetate (R02059, EC 3.5.1.25). Catalysed by N-acetylglucosamine-6-phosphate deacetylase: nagA (LZK98_09560), nagA (LZK98_14755).
- N-Acetyl-D-glucosamine => N-Acetyl-D-glucosamine 6-phosphate. Protein N(pi)-phospho-L-histidine + N-Acetyl-D-glucosamine <=> Protein histidine + N-Acetyl-D-glucosamine 6-phosphate (R05199, EC 2.7.1.193). Catalysed by N-acetylglucosamine PTS system EIICBA or EIICB component: nagE (LZK98_14735).
- N-Acetyl-D-glucosamine => N-Acetyl-alpha-D-glucosamine 1-phosphate. N-Acetyl-D-glucosamine + ATP <=> N-Acetyl-alpha-D-glucosamine 1-phosphate + ADP (R08968, EC 2.7.1.162, 2.7.1.-). Catalysed by N-acetylmuramate 1-kinase: LZK98_14460.
- D-Glucosamine => D-Glucosamine 6-phosphate. ATP + D-Glucosamine <=> ADP + D-Glucosamine 6-phosphate (R01961, EC 2.7.1.8). Catalysed by glucosamine kinase: LZK98_09555.
- Chitobiose => N-Acetyl-D-glucosamine. Chitobiose + H2O <=> 2 N-Acetyl-D-glucosamine (R00022, EC 3.2.1.52). Catalysed by beta-N-acetylhexosaminidase: nagZ (LZK98_08730); hexosaminidase: LZK98_14700.
- N-Acetylmuramic acid 6-phosphate <=> N-Acetyl-D-glucosamine 6-phosphate. (R)-Lactate + N-Acetyl-D-glucosamine 6-phosphate <=> N-Acetylmuramic acid 6-phosphate + H2O (R08555, EC 4.2.1.126). Catalysed by N-acetylmuramic acid 6-phosphate etherase: LZK98_09565.
- alpha-D-Glucose 6-phosphate <=> beta-D-Fructose 6-phosphate (R02740, EC 5.3.1.9). Catalysed by glucose-6-phosphate isomerase: pgi (LZK98_02015).
- alpha-D-Glucose 6-phosphate <=> D-Fructose 6-phosphate (R13199, EC 5.3.1.9). Catalysed by glucose-6-phosphate isomerase: pgi.
- D-Glucose 1-phosphate <=> CDP-glucose. CTP + D-Glucose 1-phosphate <=> Diphosphate + CDP-glucose (R00956, EC 2.7.7.33). Catalysed by glucose-1-phosphate cytidylyltransferase: rfbF (LZK98_13045), LZK98_19340.
- 1,4-beta-D-Xylan => D-Xylose. D-Xylose + 1,4-beta-D-Xylan <=> 1,4-beta-D-Xylan + H2O (R01433, EC 3.2.1.37). Catalysed by xylan 1,4-beta-xylosidase: LZK98_14125, LZK98_14365, LZK98_05420.
- Arabinan => L-Arabinose. Arabinan + H2O <=> Arabinan + L-Arabinose (R01762, EC 3.2.1.55). Catalysed by alpha-L-arabinofuranosidase: LZK98_06830, LZK98_09670, LZK98_18565.
- D-Mannose => D-Mannose 6-phosphate. Protein N(pi)-phospho-L-histidine + D-Mannose <=> Protein histidine + D-Mannose 6-phosphate (R02630, EC 2.7.1.191). Catalysed by mannose PTS system EIIA component: LZK98_11075.
- D-Fructose => D-Fructose 6-phosphate. ATP + D-Fructose <=> ADP + D-Fructose 6-phosphate (R00760, EC 2.7.1.4). Catalysed by fructokinase: LZK98_05335, LZK98_14980.

## Other genes on the map
- wecC (LZK98_15285): UDP-N-acetyl-D-mannosamine dehydrogenase [K02472; EC 1.1.1.336]
- LZK98_15420: nucleotide sugar dehydrogenase [K13015; EC 1.1.1.136]
- LZK98_15415: Gfo/Idh/MocA family oxidoreductase [K13020; EC 1.1.1.335]
- LZK98_15405: DegT/DnrJ/EryC1/StrS family aminotransferase [K13017; EC 2.6.1.98]
- LZK98_15410: N-acetyltransferase [K13018; EC 2.3.1.201]
- LZK98_15350: polysaccharide biosynthesis protein [K15894; EC 4.2.1.115]
- LZK98_18690: SDR family NAD(P)-dependent oxidoreductase [K12454; EC 5.1.3.10]

## Modules complete in this genome
- UDP-GlcNAc biosynthesis, prokaryotes, Fru-6P => UDP-GlcNAc (M00909)
- UDP-MurNAc biosynthesis, Fru-6P => UDP-MurNAc (M00995)
- UDP-GlcA/GalA biosynthesis, UDP-Glc => UDP-GlcA => UDP-GalA (M00999)
- GDP-Man biosynthesis, Fru-6P => GDP-Man (M01000)
